L-proline biosynthesis in Klenkia marina

Class: Amino-acid biosynthesis. Proteins placed by automatic annotation (unreviewed entries).

Sub-pathway: L-glutamate 5-semialdehyde from L-glutamate
Step 1 of 2: glutamate 5-kinase (EC 2.7.2.11). Genes: proB (SAMN03159343_2102, A0A1G4Y6R9)
  L-glutamate + ATP = L-glutamyl 5-phosphate + ADP [RHEA:14877]
Step 2 of 2: glutamate-5-semialdehyde dehydrogenase (EC 1.2.1.41). Genes: proA (SAMN03159343_2105, A0A1G4Y6I8)
  L-glutamate 5-semialdehyde + phosphate + NADP(+) = L-glutamyl 5-phosphate + NADPH + H(+) [RHEA:19541]

Sub-pathway: L-proline from L-glutamate 5-semialdehyde
Step 1 of 1: pyrroline-5-carboxylate reductase (EC 1.5.1.2). Genes: proC (SAMN03159343_1798, A0A1G4XYU6)
  L-proline + NAD(+) = (S)-1-pyrroline-5-carboxylate + NADH + 2 H(+) [RHEA:14105]
  L-proline + NADP(+) = (S)-1-pyrroline-5-carboxylate + NADPH + 2 H(+) [RHEA:14109]
